Organism: Billgrantia gudaonensis. Proteins placed by automatic annotation (unreviewed entries).

Sub-pathway: glycine from L-serine
Step 1 of 1: glycine hydroxymethyltransferase (EC 2.1.2.1). Genes: glyA (SAMN04487954_10351, A0A1G8R0M1), glyA (SAMN04487954_10480, A0A1G8SRB9)
  (6R)-5,10-methylene-5,6,7,8-tetrahydrofolate + glycine + H2O = (6S)-5,6,7,8-tetrahydrofolate + L-serine [RHEA:15481]

Pathway: glycine biosynthesis (amino-acid biosynthesis) in Billgrantia gudaonensis.
